Organism: Duganella vulcania. Proteins placed by automatic annotation (unreviewed entries).

Other members. Genes: GTP81_05465 (A0A845HAR8), GTP81_03960 (A0A845HEC3)

Pathway: urate degradation (purine metabolism) in Duganella vulcania.
